Transport, Outer Membrane Porin in Halobacillus karajensis DSM 14948
Subsystem of EMBL GEMs Halobacillus karajensis DSM 14948, a genome-scale metabolic model of Halobacillus karajensis DSM 14948. It holds 43 reactions and 2 genes.
The model file names no subsystems; reactions are grouped by the subsystem or pathway that their identifiers have in BiGG, VMH, KEGG or MetaCyc, so a group may be only a fragment of its pathway.

- (R)-Propane-1,2-diol [extracellular space] ⇌ (R)-Propane-1,2-diol [periplasm]. (R)-Propane-1,2-diol transport via diffusion (extracellular to periplasm), no gene assigned.
- 2',3'-Cyclic AMP [extracellular space] ⇌ 2',3'-Cyclic AMP [periplasm]. 23cAMP transport via diffusion (extracellular to periplasm), no gene assigned.
- 2',3'-Cyclic CMP [extracellular space] ⇌ 2',3'-Cyclic CMP [periplasm]. 23cCMP transport via diffusion (extracellular to periplasm), no gene assigned.
- 2',3'-Cyclic GMP [extracellular space] ⇌ 2',3'-Cyclic GMP [periplasm]. 23cGMP transport via diffusion (extracellular to periplasm), no gene assigned.
- 2',3'-Cyclic UMP [extracellular space] ⇌ 2',3'-Cyclic UMP [periplasm]. 23cUMP transport via diffusion (extracellular to periplasm), no gene assigned.
- L-alanine-D-glutamate-meso-2,6-diaminoheptanedioate [extracellular space] ⇌ L-alanine-D-glutamate-meso-2,6-diaminoheptanedioate [periplasm]. LalaDgluMdap (tripeptide) transport via diffusion (extracellular to periplasm), no gene assigned.
- L-alanine-D-glutamate-meso-2,6-diaminoheptanedioate-D-alanine [extracellular space] ⇌ L-alanine-D-glutamate-meso-2,6-diaminoheptanedioate-D-alanine [periplasm]. LalaDgluMdapDala (pentapeptide) transport via diffusion (extracellular to periplasm), no gene assigned.
- Acetoacetate [extracellular space] ⇌ Acetoacetate [periplasm]. Acetoacetate transport via diffusion (extracellular to periplasm), no gene assigned.
- D-Alanyl-D-alanine [extracellular space] ⇌ D-Alanyl-D-alanine [periplasm]. D-alanyl-D-alanine (DalaDala) transport via diffusion (extracellular to periplasm), no gene assigned.
- N-Acetyl-D-glucosamine(anhydrous)N-Acetylmuramic acid [extracellular space] ⇌ N-Acetyl-D-glucosamine(anhydrous)N-Acetylmuramic acid [periplasm]. GlcNAc-anhMurNAc transport via diffusion (extracellular to periplasm), no gene assigned.
- L-Ascorbate [extracellular space] ⇌ L-Ascorbate [periplasm]. L-ascorbate transport via diffusion (extracellular to periplasm), no gene assigned.
- L-Aspartate [extracellular space] ⇌ L-Aspartate [periplasm]. L-aspartate transport via diffusion (extracellular to periplasm), no gene assigned.
- Butanesulfonate [extracellular space] ⇌ Butanesulfonate [periplasm]. Butanesulfonate transport via diffusion (extracellular to periplasm), no gene assigned.
- Calcium [extracellular space] ⇌ Calcium [periplasm]. Calcium (Ca+2) transport via diffusion (extracellular to periplasm) (EC 3.6.3.8), no gene assigned.
- Cadmium [extracellular space] ⇌ Cadmium [periplasm]. Cadmium (Cd+2) transport via diffusion (extracellular to periplasm), no gene assigned.
- L-Carnitine [extracellular space] ⇌ L-Carnitine [periplasm]. L-carnitine transport via diffusion (extracellular to periplasm), no gene assigned.
- Cu2+ [extracellular space] ⇌ Cu2+ [periplasm]. Copper (Cu+2) transport via diffusion (extracellular to periplasm), no gene assigned.
- L-Cysteine [extracellular space] ⇌ L-Cysteine [periplasm]. L-cysteine transport via diffusion (extracellular to periplasm), no gene assigned.
- D Arabinose [extracellular space] ⇌ D Arabinose [periplasm]. D-arabinose transport via diffusion (extracellular to periplasm), encoded by WP_074734600.1.
- Decanoate (n-C10:0) [extracellular space] ⇌ Decanoate (n-C10:0) [periplasm]. Decanoate transport via diffusion (extracellular to periplasm), no gene assigned.
- Fe2+ [extracellular space] ⇌ Fe2+ [periplasm]. Iron (II) transport via diffusion (extracellular to periplasm), no gene assigned.
- Fumarate [extracellular space] ⇌ Fumarate [periplasm]. Fumarate transport via diffusion (extracellular to periplasm), no gene assigned.
- Glycerol 3-phosphate [extracellular space] ⇌ Glycerol 3-phosphate [periplasm]. Glycerol-3-phosphate transport via diffusion (extracellular to periplasm), no gene assigned.
- Guanosine [extracellular space] ⇌ Guanosine [periplasm]. Guanosine transport via diffusion (extracellular to periplasm), no gene assigned.
- H2O [extracellular space] ⇌ H2O [periplasm]. H2O transport via diffusion (extracellular to periplasm), spontaneous (no gene).
- Hg2+ [extracellular space] ⇌ Hg2+ [periplasm]. Mercury (Hg+2) transport via diffusion (extracellular to periplasm), no gene assigned.
- D-Malate [extracellular space] ⇌ D-Malate [periplasm]. D-Malate transport via diffusion (extracellular to periplasm), no gene assigned.
- L-Malate [extracellular space] ⇌ L-Malate [periplasm]. Malate transport via diffusion (extracellular to periplasm), no gene assigned.
- Mn2+ [extracellular space] ⇌ Mn2+ [periplasm]. Manganese (Mn+2) transport via diffusion (extracellular to periplasm), no gene assigned.
- Molybdate [extracellular space] ⇌ Molybdate [periplasm]. Molybdate transport via diffusion (extracellular to periplasm), no gene assigned.
- Ammonium [extracellular space] ⇌ Ammonium [periplasm]. Ammonia transport via diffusion (extracellular to periplasm), spontaneous (no gene).
- Octanoate (n-C8:0) [extracellular space] ⇌ Octanoate (n-C8:0) [periplasm]. Octanoate transport via diffusion (extracellular to periplasm), no gene assigned.
- (R)-Pantothenate [extracellular space] ⇌ (R)-Pantothenate [periplasm]. Pantothenate transport via diffusion (extracellular to periplasm), no gene assigned.
- Propionate (n-C3:0) [extracellular space] ⇌ Propionate (n-C3:0) [periplasm]. Propionate transport via diffusion, no gene assigned.
- L-Proline [extracellular space] ⇌ L-Proline [periplasm]. L-proline transport via diffusion (extracellular to periplasm), no gene assigned.
- Putrescine [extracellular space] ⇌ Putrescine [periplasm]. Putrescine transport via diffusion (extracellular to periplasm), no gene assigned.
- D-Ribose [extracellular space] ⇌ D-Ribose [periplasm]. Ribose transport via diffusion (extracellular to periplasm), no gene assigned.
- Sucrose [extracellular space] ⇌ Sucrose [periplasm]. Sucrose transport transport via diffusion (extracellular to periplasm), no gene assigned.
- Sucrose [periplasm] → Sucrose [cytosol]. Sucrose transport via permease, encoded by WP_074736455.1.
- L-tartrate [extracellular space] ⇌ L-tartrate [periplasm]. Tartrate transport via diffusion (extracellular to periplasm), no gene assigned.
- Taurine [extracellular space] ⇌ Taurine [periplasm]. Taurine transport via diffusion (extracellular to periplasm), no gene assigned.
- Xanthine [extracellular space] ⇌ Xanthine [periplasm]. Xanthine transport via diffusion (extracellular to periplasm), no gene assigned.
- D-Xylose [extracellular space] ⇌ D-Xylose [periplasm]. D-xylose transport via diffusion (extracellular to periplasm), no gene assigned.

Genes: WP_074734600.1, WP_074736455.1